One subsystem of Gallimonas_merdigallinarum_corn_gapFilled_adapted (ParkinsonLab/Chicken_microbiome), a genome-scale metabolic model of Candidatus Gallimonas merdigallinarum: 4 reactions and 1 gene.

- D-glucose-6-phosphate <-> D-fructose-6-phosphate in the cytosol. D-glucose-6-phosphate aldose-ketose-isomerase (EC 5.3.1.9), encoded by k141_422_2248_965.
- beta-D-Glucose 6-phosphate <-> D-fructose-6-phosphate in the cytosol. beta-D-Glucose 6-phosphate ketol-isomerase (EC 5.3.1.9), encoded by k141_422_2248_965.
- D-glucose-6-phosphate <-> beta-D-Glucose 6-phosphate in the cytosol. alpha-D-Glucose 6-phosphate ketol-isomerase (EC 5.3.1.9), encoded by k141_422_2248_965.
- 6-O-phosphonato-alpha-D-glucopyranose <-> 6-O-phosphonato-beta-D-fructofuranose in the cytosol. alpha-D-Glucose 6-phosphate ketol-isomerase (EC 5.3.1.9), encoded by k141_422_2248_965.

Subsystem: sucrose degradation III (sucrose invertase)